Aromatic Compound degradation in Aeromicrobium marinum DSM 15272
Subsystem of EMBL GEMs Aeromicrobium marinum DSM 15272, a genome-scale metabolic model of Aeromicrobium marinum DSM 15272. It holds 3 reactions and 1 gene.
The model file names no subsystems; reactions are grouped by the subsystem or pathway that their identifiers have in BiGG, VMH, KEGG or MetaCyc, so a group may be only a fragment of its pathway.

1. Benzoylsuccinyl-CoA thiolase
   Coenzyme A + 4 H+ + O-Succinylbenzoyl-CoA <-> Succinyl-CoA + Benzoyl-CoA  (cytosol)

2. Succinyl:benzoate CoA transferase
   4 H+ + Succinyl-CoA + Benzoate <-> Succinate + Benzoyl-CoA  (cytosol)
   Genes: WP_007077935.1

3. Succinyl:4-hydroxybenzoate CoA transferase
   4-Hydroxybenzoate + Succinyl-CoA <-> Succinate + 4 hydroxybenoyl CoA  (cytosol)
   Genes: WP_007077935.1